A pathway in Bos taurus.

Steps of the pathway (the order is not curated; it follows the arrows of the diagram):
1. IL2RG {P} -> JAK3 {P}
2. JAK3 {P} -> PTK2B {P} (IL-2 stimulation leads to a direct physical association of Pyk2 with JAK3 in COS7 cells.)
3. JAK3 {P} -> JAK3 {P}
4. JAK3 {P} -> JAK1 {P} + STAT5B {P} (Simulation of IL-2 receptor complex induces the phosphorylation and activation of JAK3 which phosphorylate JAK1 in U4A cells.)
5. JAK3 {P} -> STAT5A {P}
6. JAK3 {P} -> STAT3 {P} (Stimulation of IL-2 receptor complex induces the phosphorylation of STAT3 by JAK3 in 3T3 cells expressing IL-2 receptor subunits.)
7. JAK1 {P} -> IL2RB {P} (Stimulation of IL-2 receptor complex induces the phosphorylation and activation of JAK1 which subsequently auguments the phosphorylation of IL-2RB at Tyr 364, Tyr 418 as well as Tyr 536 in COS-1 cells overexpressing JAK1.)
8. JAK1 {P} -> SHC1 {P} (Stimulation of IL-2 receptor complex by IL-2 stimulation leads to association of Shc1 with IL-2 receptor beta chain via its PTB domain and subsequent tyrosine phosphorylation of Shc1 by JAK1 in 32D cells.)
9. JAK1 {P} -> LCK
10. JAK1 {P} -> PIK3R1 {P}
11. SHC1 {P} -> GRB2 (IL-6 stimulates rapid phosphorylation of SHC1 at Tyr 427 and its interaction with SH2 domain of GRB2 in DeFew-IL-6R/gp130 cells.)
12. SHC1 {P} -> CBL
13. GRB2 -> GAB2 {P}
14. GRB2 -> CBL (IL-2 stimulates the interaction of CBL with SH3 domain of GRB2 in Kit 225 cells.)
15. GRB2 -> SOS1 (Stimulation of the IL-2 receptor complex induces the tyrosine phosphorylation of SHC1 and its association with GRB2-SOS1 complex in CTLL2 cells.)
16. GRB2 -> PTPN11 {P} + CRKL
17. GAB2 {P} -> PIK3R1 {P} (IL-2 stimulates the phosphorylation dependent interaction between GAB2, GRB2, SHP2 and p85 subunit of PI3k in NK3.3 and Kit225 cells.)
18. GAB2 {P} -> PTPN11 {P}
19. GAB2 {P} -> CRKL
20. PIK3R1 {P} -> PTPN11 {P}
21. PIK3R1 {P} -> AKT1 {P} (dashed line)
22. PTPN11 {P} -> STAT5B {P} + STAT5A {P}
23. STAT5B {P} -> STAT5A (Stimulation of IL-2 receptor complex with IL-2 induces heteromerization of STAT5A and STAT5B and thus leading to their translocation to the nucleus in COS-7 cells and peripherial blood lymphocytes.)
24. STAT5B {P} -> NMI
25. STAT5A -> STAT5A {P} [nucleus] (dashed line)
26. AKT1 {P} -> FOXO3 (Stimulation of IL-2 receptor complex with IL-2 induces AKT dependent phosphorylation of FOXO3 leading to its rapid inactivation and thereby preventing FOXO3 nuclear translocation in CD4+ T cells.)
27. AKT1 {P} -> MAPT (dashed line)
28. MAPT -> RPS6KB1 (dashed line)
29. CBL -> PIK3R1 {P} (IL-2 stimulates the interaction of phosphorylated CBL with SH2 domain of p85 subunit of PI3K in Kit 225 cells.)
30. CBL -> CRKL
31. SOS1 -> HRAS (SOS recruitment to the cytoplasmic side of the plasma membrane induces the GDP to GTP exchange and activation of RAS.)
32. HRAS -> RAF1 {P} (Activated RAS binds to RAF1 and leads to the activation of RAF1.)
33. RAF1 {P} -> MAP2K1 {P} (dashed line; Activation of RAF induces the phosphorylation and activation of MEKs)
34. LCK -> IL2RB {P}
35. LCK -> PIK3R1 {P} (Stimulation of Il-2 receptor complex leads to the interaction of LCK with P85 subunit of PI3K in HT2 cells. Subsequently, LCK also phosphorylates p85 subunit of PI3K.)
36. STAT3 {P} -> STAT3 (Stimulation of IL-2 receptor complex with IL-2 induces homodimerization of STAT3 in T-lymphocytes and natural killer cells.)
37. STAT3 -> STAT3 {P} [nucleus] (dashed line)
38. SOCS3 -| JAK1 {P}
39. FYN {P} -> PIK3R1 {P}
40. vesicle is linked to Ligand
41. STAT1 {P} -> STAT1 (Stimulation of IL-2 receptor complex with IL-2 induces homomerization of STAT1 in T-lymphocytes and natural killer cells.)
42. STAT1 -> STAT3 + STAT1 {P} [nucleus] (Stimulation of IL-2 receptor complex with IL-2 induces the formation of STAT1 and STAT3 heterodimer in T-lymphocytes and natural killer cells.)
43. STAT1 -> STAT1 {P} [nucleus] (dashed line)
44. RPS6KB2 -> RPS6 (Stimulation of IL-2 receptor complex with IL-2 induces phosphorylation of 40S ribosomal subunit S6 by p70S6 kinase in Kit 225 cells.)
45. RPS6 -> AKT dependent (dashed line)
46. MAP2K2 {P} -> MAPK1 {P} (dashed line)
47. STAT5B [nucleus] drives transcription or translation of CCND2 RNA [nucleus]
48. STAT5B [nucleus] drives transcription or translation of IL2RA [nucleus]
49. MAPK3 {P} -> Ras-MAPK cascade (dashed line)

Also drawn, without a connecting line: FOS RNA; JUN RNA; BCL2 RNA; MYC RNA

Gene products (42): STAT5B, STAT3, STAT1, MAPK1, AKT1, CBL, GAB2, MAP2K2, SHC1, FYN, IL2, CRKL, LCK, IL2RG, IL2RA, RPS6, CCND2, MYC, FOS, JUN, BCL2, MAPT, SOS1, RAF1, MAP2K1, IL2RB, CISH, FOXO3, GRB2, JAK3, MAPK3, PTK2B, PTPN11, RPS6KB1, RPS6KB2, JAK1, STAT5A, SYK, NMI, SOCS3, PIK3R1, HRAS

Pathway name: IL2 signaling
Organism: Bos taurus. WikiPathways WP49.
This pathway was inferred from Homo sapiens pathway WP49.gpml (WP49_r141561) with a 96.0% conversion rate.
Classified as: Interleukin mediated signaling pathway; interleukin-2 signaling pathway

IL-2 is a multifunctional cytokine with pleiotropic effects on several cells of the immune system. IL-2 was originally discovered as a T cell growth factor, but it was also found to have actions related to B cell proliferation, and cytolytic activity of natural killer cells. IL-2 also activates lymphokine activated killer cells. In contrast to its proliferative effects, IL-2 also has potent activity in a process known as activation-induced cell death. More recently, IL-2 was shown to promote tolerance through its effects on regulatory T cell development. IL-2 clinically has anti-cancer effects as well as utility in supporting T cell numbers in HIV/AIDS. There are three classes of IL-2 receptors, binding IL-2 with low, intermediate, or high-affinity. The low affinity receptor (IL-2Rα alone) is not functional; signaling by IL-2 involves either the high affinity hetero-trimeric receptor containing IL-2Rα, IL-2Rβ and the common cytokine receptor gamma chain (originally named IL-2Rγ and now generally denoted as γc) or the intermediate affinity heterodimeric receptor composed of IL-2Rβ and γc. IL-2 stimulation induces the activation of the Janus family tyrosine kinases JAK1 and JAK3, which associate with IL-2Rβ and γc, respectively. These kinases in turn phosphorylate IL-2Rβ and induce tyrosine phosphorylation of STATs (signal transducers and activators of transcription) and various other downstream targets. The downstream signaling pathways activated by IL-2 also involves mitogen-activated protein kinase and phosphoinositide 3-kinase signaling modules, leading to both mitogenic and anti-apoptotic signals.
Please access this pathway at NetSlim database. NetPath is a collaborative project between PandeyLab at Johns Hopkins University (http://pandeylab.igm.jhmi.edu) and the Institute of Bioinformatics (http://www.ibioinformatics.org). If you use this pathway, please cite the NetPath website until the pathway is published.

Diagram labels: Legend; mRNA; Protein; Enzyme complex; Protein-protein interaction; Leads to through unknown mechanism; Protein - protein dissociation; Positive regulation of gene expression; Negative regulation of gene expression; Auto catalysis; Acetylation; Deacetylation; Phosphorylation; Dephosphorylation; Inhibition; Transport; Induced catalysis; Translocation; Cytoplasm; Nucleus; mediated gene expression; gene expression
References:
- Kandasamy K et al. (2010) NetPath: a public resource of curated signal transduction pathways. Genome Biol. PMID 20067622